Tetrahydrofolate interconversion in Ascochyta lentis

Class: One-carbon metabolism. Proteins placed by automatic annotation (unreviewed entries).

Member: glycine hydroxymethyltransferase (EC 2.1.2.1). Genes: EKO04_005461 (A0A8H7J596), EKO04_000485 (A0A8H7JDR2)
  (6R)-5,10-methylene-5,6,7,8-tetrahydrofolate + glycine + H2O = (6S)-5,6,7,8-tetrahydrofolate + L-serine [RHEA:15481]
Other members. Genes: EKO04_010552 (A0A8H7IUS3), EKO04_007833 (A0A8H7J090), EKO04_004184 (A0A8H7J671)
